Organism: Anopheles epiroticus. Proteins placed by automatic annotation (unreviewed entries).

Member: molybdopterin synthase (EC 2.8.1.12). Genes: Mocs2 (A0A182PRG7)
  2 [molybdopterin-synthase sulfur-carrier protein]-C-terminal-Gly-aminoethanethioate + cyclic pyranopterin phosphate + H2O = molybdopterin + 2 [molybdopterin-synthase sulfur-carrier protein]-C-terminal Gly-Gly + 2 H(+) [RHEA:26333]
Member: molybdopterin molybdotransferase (EC 2.10.1.1); molybdopterin adenylyltransferase (EC 2.7.7.75). Genes: AEPI009259 (A0A182PQM8)
  adenylyl-molybdopterin + molybdate = Mo-molybdopterin + AMP + H(+) [RHEA:35047]
  molybdopterin + ATP + H(+) = adenylyl-molybdopterin + diphosphate [RHEA:31331]
Member: cyclic pyranopterin monophosphate synthase (EC 4.6.1.17); GTP 3',8-cyclase (EC 4.1.99.22). Genes: AEPI000556 (A0A182P0X4)
  (8S)-3',8-cyclo-7,8-dihydroguanosine 5'-triphosphate = cyclic pyranopterin phosphate + diphosphate [RHEA:49580]
  GTP + AH2 + S-adenosyl-L-methionine = (8S)-3',8-cyclo-7,8-dihydroguanosine 5'-triphosphate + 5'-deoxyadenosine + L-methionine + A + H(+) [RHEA:49576]

Pathway: molybdopterin biosynthesis (cofactor biosynthesis) in Anopheles epiroticus.
